# Flagellar assembly - Salinibacterium sp. dk2585
KEGG pathway sald02040
Organism: Salinibacterium sp. dk2585 (Prokaryotes > Bacteria > Actinomycetota > Salinibacterium)
Genes are placed on KEGG's reference pathway by orthology. The organism may not use every step.
Class: Cellular Processes > Cell motility

[Genes]
fliE (FVA74_00365): flagellar hook-basal body complex protein FliE [K02408]
fliF (FVA74_00370): flagellar M-ring protein FliF [K02409]
fliG (FVA74_00375): flagellar motor switch protein FliG [K02410]
FVA74_00380: flagellar assembly protein [K02411]
FVA74_00385: FliI/YscN family ATPase [K02412; EC 7.4.2.8]
FVA74_00390: hypothetical protein [K02413]
FVA74_00395: flagellar hook-length control protein FliK [K02414]
FVA74_00425: hypothetical protein [K02416]
fliN (FVA74_00430): flagellar motor switch protein FliN [K02417]
FVA74_00435: hypothetical protein [K02418]
fliP (FVA74_00440): flagellar type III secretion system pore protein FliP [K02419]
fliQ (FVA74_00445): flagellar biosynthesis protein FliQ [K02420]
fliR (FVA74_00450): flagellar biosynthetic protein FliR [K02421]
FVA74_00460: FHIPEP family type III secretion protein [K02400]
FVA74_00455: EscU/YscU/HrcU family type III secretion system export apparatus switch protein [K02401]
FVA74_00355: flagellar biosynthesis protein FlgB [K02387]
FVA74_00360: flagellar basal-body rod protein FlgC [K02388]
FVA74_00400: flagellar hook capping protein [K02389]
FVA74_00405: flagellar hook protein FlgE [K02390]
flgK (FVA74_00320): flagellar hook-associated protein FlgK [K02396]
flgL (FVA74_00315): flagellar hook-associated protein 3 [K02397]
FVA74_00335: flagellin [K02406]
FVA74_00340: flagellar hook-associated protein [K02407]
fliS (FVA74_00345): flagellar export chaperone FliS [K02422]
FVA74_00415: motility protein A [K02556]
FVA74_00420: OmpA family protein [K02557]
FVA74_00490: amino acid ABC transporter substrate-binding protein [K02424]
FVA74_06855: RNA polymerase sigma factor [K03086]
FVA74_12530: sigma-70 family RNA polymerase sigma factor [K03086]
FVA74_02590: sigma-70 family RNA polymerase sigma factor [K03086]
FVA74_00330: sigma-70 family RNA polymerase sigma factor [K02405]
